MapMan bin: Amino acid metabolism > biosynthesis > aspartate family > aspartate-derived amino acids > methionine > L-homocysteine S-methyltransferase activities
Species: Ceratophyllum demersum
Database: MapMan bin assignment (PLAZA 5.0)
Identifier: 4.1.2.2.6.2
Parent bin: Amino acid metabolism > biosynthesis > aspartate family > aspartate-derived amino acids > methionine
Child terms with annotated genes: Amino acid metabolism > biosynthesis > aspartate family > aspartate-derived amino acids > methionine > L-homocysteine S-methyltransferase activities > methyl-tetrahydrofolate-dependent methionine synthase (4)

Amino acid metabolism > biosynthesis > aspartate family > aspartate-derived amino acids > methionine > L-homocysteine S-methyltransferase activities > methyl-tetrahydrofolate-dependent methionine synthase (4):
CDE04G1980 CDE07G1296 CDE10G0262 CDE10G0433
